A KEGG organism pathway
Organism: Tetrahymena thermophila (Eukaryotes > Protists > Alveolates > Ciliates)
Projected from a reference pathway through KEGG orthologs, so not all of it need apply to this organism.

Genes
* TTHERM_01109940: DNA mismatch repair protein [K10858]
* TTHERM_00127000: DNA mismatch repair protein, putative [K08734]
* TTHERM_00142230: MutS domain III protein [K08737]
* TTHERM_00150000: DNA mismatch repair MutS family DNA-binding domain protein [K08737]
* TTHERM_00194810: MutS domain III protein [K08737]
* TTHERM_00426230: DNA mismatch repair MutS family ATPase domain protein [K08737]
* TTHERM_00295920: DNA mismatch repair MutS family DNA-binding domain protein, putative [K08735]
* TTHERM_00762900: AAA family ATPase [K10754]
* TTHERM_00939110: BRCT domain protein [K10754]
* TTHERM_00245150: replication factor C subunit [K10755]
* TTHERM_00780750: replication factor C, activator 1 [K10755]
* TTHERM_00161180: replication factor C, activator 1 [K10756]
* TTHERM_00213600: replication factor C subunit 5 [K10756]
* TTHERM_01107420: proliferating cell nuclear antigen [K04802]
* TTHERM_00773520: XPG I-region protein [K10746; EC 3.1.-.-]
* TTHERM_01179960: XPG I-region family protein [K10746; EC 3.1.-.-]
* TTHERM_00106890: replication protein complex A largest subunit [K07466]
* TTHERM_00444660: DNA polymerase family B exonuclease domain protein [K02327; EC 2.7.7.7]
* TTHERM_00636920: DNA polymerase type-B family protein [K02327; EC 2.7.7.7]
* TTHERM_00691170: DNA polymerase epsilon subunit B [K02328]
* TTHERM_00348170: DNA ligase I, ATP-dependent protein [K10747; EC 6.5.1.1, 6.5.1.6, 6.5.1.7]

The pathway described above: Mismatch repair - Tetrahymena thermophila
KEGG pathway tet03430
Class: Genetic Information Processing > Replication and repair
